MapMan bin: Lipid metabolism > lipid trafficking > endoplasmic reticulum-plastid lipid transfer > TGD lipid importer complex > ATPase component TGD3
Species: Sequoiadendron giganteum
Database: MapMan bin assignment (PLAZA 5.0)
Identifier: 5.8.2.2.3
Parent bin: Lipid metabolism > lipid trafficking > endoplasmic reticulum-plastid lipid transfer > TGD lipid importer complex

Genes assigned to this bin (1):
- SEGI_33204
